# Sulfur relay system - Euzebya pacifica
KEGG pathway euz04122
Organism: Euzebya pacifica (Prokaryotes > Bacteria > Actinomycetota > Euzebya)
Projected from a reference pathway through KEGG orthologs, so not all of it need apply to this organism.
Class: Genetic Information Processing > Folding, sorting and degradation

[Interactions and regulation (reference wiring, genes placed by orthology)]
  DVS28_a2284 [iscS]/DVS28_a3668 [iscS] activates DVS28_a2548 [TST]/DVS28_a3194 [TST].
  DVS28_a2284 [iscS]/DVS28_a3668 [iscS] activates DVS28_a0067 [tusA]/DVS28_a2283 [tusA].
  DVS28_a2284 [iscS]/DVS28_a3668 [iscS] activates DVS28_a3112 [moeZR].

[Genes]
  DVS28_a3667: tRNA-specific 2-thiouridylase MnmA [K00566; EC 2.8.1.13]
  DVS28_a2548: Thiosulfate sulfurtransferase, rhodanese [K01011; EC 2.8.1.1, 2.8.1.2]
  DVS28_a3194: Thiosulfate sulfurtransferase, rhodanese [K01011; EC 2.8.1.1, 2.8.1.2]
  DVS28_a2561: hypothetical protein [K03154]
  DVS28_a1289: Molybdenum cofactor biosynthesis protein MoaE [K03635; EC 2.8.1.12]
  DVS28_a3988: Molybdenum cofactor biosynthesis protein MoaC [K03637; EC 4.6.1.17]
  DVS28_a2385: Molybdenum cofactor biosynthesis protein MoaA [K03639; EC 4.1.99.22]
  DVS28_a0067: Rhodanese-like domain protein [K04085; EC 2.8.1.-]
  DVS28_a2283: tRNA 5-methylaminomethyl-2-thiouridine synthase TusA [K04085; EC 2.8.1.-]
  DVS28_a2284: Cysteine desulfurase [K04487; EC 2.8.1.7]
  DVS28_a3668: Cysteine desulfurase [K04487; EC 2.8.1.7]
  DVS28_a1369: Mec+ [K21140; EC 3.13.1.6]
  DVS28_a3112: Sulfur carrier protein adenylyltransferase ThiF [K21147; EC 2.7.7.80, 2.7.7.-, 2.8.1.11, 2.8.1.-]
  DVS28_a1371: Cysteine synthase [K21148; EC 2.5.1.113]
